IMP biosynthesis via salvage pathway in Streptomyces azureus

Class: Purine metabolism. Proteins placed by automatic annotation (unreviewed entries).

Sub-pathway: IMP from hypoxanthine
Step 1 of 1: hypoxanthine phosphoribosyltransferase (EC 2.4.2.8). Genes: SAZU_0543 (A0A0K8PDG2)
  GMP + diphosphate = guanine + 5-phospho-alpha-D-ribose 1-diphosphate [RHEA:25424]
  IMP + diphosphate = hypoxanthine + 5-phospho-alpha-D-ribose 1-diphosphate [RHEA:17973]
